A KEGG organism pathway
Organism: Psychroflexus torquis (Prokaryotes > Bacteria > Bacteroidota > Psychroflexus)
Derived from the reference map by orthology, which does not show that the pathway is active here.

## Reaction sequence 1 (genes listed for only part of it)
Step 1: L-Glutamate => N-Acetyl-L-glutamate. Reaction R00259. No gene is listed for this step.
Step 2: N-Acetyl-L-glutamate => N-Acetyl-L-glutamate 5-phosphate. ATP + N-Acetyl-L-glutamate <=> ADP + N-Acetyl-L-glutamate 5-phosphate (R02649, EC 2.7.2.8). Catalysed by acetylglutamate kinase: P700755_000056.
Step 3: N-Acetyl-L-glutamate 5-phosphate => N-Acetyl-L-glutamate 5-semialdehyde. N-Acetyl-L-glutamate 5-semialdehyde + Orthophosphate + NADP+ <=> N-Acetyl-L-glutamate 5-phosphate + NADPH + H+ (R03443, EC 1.2.1.38). Catalysed by N-acetyl-gamma-glutamyl-phosphate reductase: P700755_000060.
Step 4: N-Acetyl-L-glutamate 5-semialdehyde => N-Acetylornithine. N-Acetylornithine + 2-Oxoglutarate <=> N-Acetyl-L-glutamate 5-semialdehyde + L-Glutamate (R02283, EC 2.6.1.11). Catalysed by acetylornithine/N-succinyldiaminopimelate aminotransferase: P700755_000058, P700755_000513.
Step 5: N-Acetylornithine + Carbamoyl phosphate => N-Acetyl-L-citrulline. Reaction R07245. No gene is listed for this step.
Step 6: N-Acetyl-L-citrulline => L-Citrulline. N-Acetyl-L-citrulline + H2O <=> Acetate + L-Citrulline (R09107, EC 3.5.1.16). Catalysed by acetylornithine deacetylase: P700755_000055.
Step 7: L-Citrulline + L-Aspartate => N-(L-Arginino)succinate. ATP + L-Citrulline + L-Aspartate <=> AMP + Diphosphate + N-(L-Arginino)succinate (R01954, EC 6.3.4.5). Catalysed by argininosuccinate synthase: P700755_000061.
Step 8: N-(L-Arginino)succinate => L-Arginine + Fumarate. N-(L-Arginino)succinate <=> Fumarate + L-Arginine (R01086, EC 4.3.2.1). Catalysed by argininosuccinate lyase: P700755_000054.

## Reaction sequence 2 (genes listed for only part of it)
Step 1: Ammonia => L-Glutamine. ATP + L-Glutamate + Ammonia <=> ADP + Orthophosphate + L-Glutamine (R00253, EC 6.3.1.2). Catalysed by glutamine synthetase: P700755_002895.
Step 2: L-Glutamine => Carbamoyl phosphate. 2 ATP + L-Glutamine + HCO3- + H2O <=> 2 ADP + Orthophosphate + L-Glutamate + Carbamoyl phosphate (R00575, EC 6.3.5.5). Catalysed by carbamoyl-phosphate synthase large subunit: P700755_003890; carbamoyl-phosphate synthase small subunit: P700755_000988.
Step 3: Carbamoyl phosphate => L-Citrulline. Reaction R01398. No gene is listed for this step.
Step 4: L-Citrulline => N-(L-Arginino)succinate. Reaction R01954 (P700755_000061), as in step 7 of reaction sequence 1.
Step 5: N-(L-Arginino)succinate => L-Arginine. Reaction R01086 (P700755_000054), as in step 8 of reaction sequence 1.
Step 6: L-Arginine => CO2 + Ammonia. Reaction R13308. No gene is listed for this step.

## Further reactions
* N-Acetylornithine => L-Ornithine. N-Acetylornithine + H2O <=> Acetate + L-Ornithine (R00669, EC 3.5.1.16). Catalysed by acetylornithine deacetylase: P700755_000055.
* L-Glutamate <=> Ammonia. L-Glutamate + NADP+ + H2O <=> 2-Oxoglutarate + Ammonia + NADPH + H+ (R00248, EC 1.4.1.4). Catalysed by glutamate dehydrogenase (NADP+): P700755_001981.
* L-Glutamine => Ammonia. L-Glutamine + H2O <=> L-Glutamate + Ammonia (R00256, EC 3.5.1.2, 6.3.5.5). Catalysed by glutaminase: P700755_000591; carbamoyl-phosphate synthase large subunit: P700755_003890; carbamoyl-phosphate synthase small subunit: P700755_000988.
* 2-Oxoglutarate => L-Glutamate. L-Aspartate + 2-Oxoglutarate <=> Oxaloacetate + L-Glutamate (R00355, EC 2.6.1.1). Catalysed by aspartate aminotransferase: P700755_000395, P700755_002698.

Name of this pathway: Arginine biosynthesis - Psychroflexus torquis
KEGG pathway ptq00220
Class: Metabolism > Amino acid metabolism
